Hopanoid biosynthesis in Geobacillus zalihae

Class: Secondary metabolite biosynthesis. Proteins placed by automatic annotation (unreviewed entries).

Other members. Genes: shc (IC807_06050, A0A7H1RZS0)
